Organism: Marchantia polymorpha
Source: MapMan bin assignment (PLAZA 5.0)

Genes assigned to this bin (2):
- Mapoly0048s0110
- Mapoly0090s0020

MapMan bin: Phytohormone action > signalling peptides > CRP (cysteine-rich-peptide) category > RALF/RALFL-peptide activity > receptor CrRLK1L chaperone (LLG)
Identifier: 11.10.2.4.3
Parent bin: Phytohormone action > signalling peptides > CRP (cysteine-rich-peptide) category > RALF/RALFL-peptide activity
